A KEGG organism pathway
Organism: Persicimonas caeni (Prokaryotes > Bacteria > Deltaproteobacteria > Persicimonas)
Genes are placed on KEGG's reference pathway by orthology. The organism may not use every step.

## Reaction sequence 1 (genes listed for only part of it)
1. Glycine => L-Serine. 5,10-Methylenetetrahydrofolate + Glycine + H2O <=> Tetrahydrofolate + L-Serine (R00945, EC 2.1.2.1). Catalysed by glycine hydroxymethyltransferase: FRD00_27300.
2. L-Serine => Hydroxypyruvate. L-Serine + Glyoxylate <=> Hydroxypyruvate + Glycine (R00588, EC 2.6.1.45). Catalysed by alanine-glyoxylate transaminase / serine-glyoxylate transaminase / serine-pyruvate transaminase: FRD00_23085.
3. Hydroxypyruvate => D-Glycerate. D-Glycerate + NAD+ <=> Hydroxypyruvate + NADH + H+ (R01388, EC 1.1.1.29). Catalysed by glycerate dehydrogenase: FRD00_06550.
4. D-Glycerate => 2-Phospho-D-glycerate. D-Glycerate + ATP <=> 2-Phospho-D-glycerate + ADP (R08572, EC 2.7.1.165). Catalysed by glycerate 2-kinase: FRD00_06410.
5. 2-Phospho-D-glycerate <=> Phosphoenolpyruvate. 2-Phospho-D-glycerate <=> Phosphoenolpyruvate + H2O (R00658, EC 4.2.1.11). Catalysed by enolase 1/2/3: eno (FRD00_27380).
6. Phosphoenolpyruvate => Oxaloacetate. Orthophosphate + Oxaloacetate <=> H2O + Phosphoenolpyruvate + CO2 (R00345, EC 4.1.1.31). Catalysed by phosphoenolpyruvate carboxylase: FRD00_24945.
7. Oxaloacetate => (S)-Malate. (S)-Malate + NAD+ <=> Oxaloacetate + NADH + H+ (R00342, EC 1.1.1.37). Catalysed by malate dehydrogenase: FRD00_08890.
8. (S)-Malate => L-Malyl-CoA. Reaction R01256. No gene is listed for this step.
9. L-Malyl-CoA => Glyoxylate. Reaction R00473. No gene is listed for this step.
10. Glyoxylate => Glycine. Reaction R00588 (FRD00_23085), as in step 2 of reaction sequence 1.

## Further reactions
Acetate <=> Acetyl phosphate. ATP + Acetate <=> ADP + Acetyl phosphate (R00315, EC 2.7.2.1). Catalysed by acetate kinase: FRD00_10815.
Acetyl phosphate <=> Acetyl-CoA. Acetyl-CoA + Orthophosphate <=> CoA + Acetyl phosphate (R00230, EC 2.3.1.8). Catalysed by phosphate acetyltransferase: FRD00_05715.
Acetate <=> Acetyl-CoA. ATP + Acetate + CoA <=> AMP + Diphosphate + Acetyl-CoA (R00235, EC 6.2.1.1). Catalysed by acetyl-CoA synthetase: acs (FRD00_15090), FRD00_22680, acsA (FRD00_23765).
(2R)-O-Phospho-3-sulfolactate => (2R)-3-Sulfolactate. (2R)-O-Phospho-3-sulfolactate + H2O <=> (2R)-3-Sulfolactate + Orthophosphate (R05789, EC 3.1.3.71). Catalysed by 2-phosphosulfolactate phosphatase: FRD00_12485.
(2R)-3-Sulfolactate => 3-Sulfopyruvate. (2R)-3-Sulfolactate + NAD+ <=> 3-Sulfopyruvate + NADH + H+ (R07136, EC 1.1.1.37). Catalysed by malate dehydrogenase: FRD00_08890.
Glycerone phosphate <=> D-Fructose 1,6-bisphosphate. D-Fructose 1,6-bisphosphate <=> Glycerone phosphate + D-Glyceraldehyde 3-phosphate (R01068, EC 4.1.2.13). Catalysed by fructose-bisphosphate aldolase, class I: FRD00_21955.
D-Fructose 6-phosphate => D-Fructose 1,6-bisphosphate. ATP + D-Fructose 6-phosphate <=> ADP + D-Fructose 1,6-bisphosphate (R00756, EC 2.7.1.11). Catalysed by ATP-dependent phosphofructokinase / diphosphate-dependent phosphofructokinase: FRD00_04805, FRD00_06515.
3-Phospho-D-glycerate => 3-Phosphonooxypyruvate. 3-Phospho-D-glycerate + NAD+ <=> 3-Phosphonooxypyruvate + NADH + H+ (R01513, EC 1.1.1.95). Catalysed by D-3-phosphoglycerate dehydrogenase / 2-oxoglutarate reductase: FRD00_07930.
Methanol => Formaldehyde. Methanol + 2 Ferricytochrome cL <=> Formaldehyde + 2 Ferrocytochrome cL + 2 H+ (R01146, EC 1.1.2.7). Catalysed by methanol dehydrogenase (cytochrome c) subunit 2: FRD00_19075.
L-Serine => 5,10-Methylenetetrahydromethanopterin. L-Serine + 5,6,7,8-Tetrahydromethanopterin <=> 5,10-Methylenetetrahydromethanopterin + Glycine + H2O (R09099, EC 2.1.2.1). Catalysed by glycine hydroxymethyltransferase: FRD00_27300.
2-Phospho-D-glycerate <=> 3-Phospho-D-glycerate (R01518, EC 5.4.2.12). Catalysed by 2,3-bisphosphoglycerate-independent phosphoglycerate mutase: FRD00_27800, FRD00_29540.
Pyruvate => Phosphoenolpyruvate. ATP + Pyruvate + H2O <=> AMP + Phosphoenolpyruvate + Orthophosphate (R00199, EC 2.7.9.2). Catalysed by pyruvate, water dikinase: ppsA (FRD00_05925), ppsA (FRD00_06655).

The pathway described above: Methane metabolism - Persicimonas caeni
KEGG pathway pcay00680
Class: Metabolism > Energy metabolism
